Clusters of the STRING functional association network
Organism: Juglans regia

Flavone metabolic process, and UDP-glucoronosyl and UDP-glucosyl transferase: LOC108990283, LOC109014648, LOC109015006, LOC109017312, LOC109020015
ISG15 antiviral mechanism, and PABC (PABP) domain: LOC108980650, LOC108980740, LOC108981166, LOC108981206, LOC108981914, LOC108983011, LOC108984434, LOC108985754, LOC108985756, LOC108987487, LOC108988866, LOC108989854, LOC108990379, LOC108992262, LOC108993151, LOC108996010, LOC108996818, LOC108998065, LOC109000436, LOC109002014, LOC109008467, LOC109008881, LOC109009115, LOC109010470, LOC109010729, LOC109011376, LOC109014640, LOC109014901, LOC109016986, LOC109017133, LOC109018020
Mixed, incl. GDSL esterase/lipase GLIP1-5/GLL25, and Flavonol metabolic process: LOC108986786, LOC108988277, LOC108989069, LOC108992233, LOC108993482, LOC108996328, LOC108996459, LOC108999752, LOC109004937, LOC109005411, LOC109006028, LOC109015422, LOC109017074, LOC109018537, LOC109019746, LOC109019748, LOC109019745, LOC109020949, LOC109020951, LOC109021733
Mixed, incl. Zinc finger, C3HC4 type (RING finger), and Lipase, GDSL, active site: LOC108986786, LOC108989069, LOC108999752, LOC109005411, LOC109006028, LOC109019748, LOC109019745, LOC109020949, LOC109020951, LOC109021733
Mixed, incl. Zinc finger, C3HC4 type (RING finger), and NPH3 domain: LOC108986786, LOC108999752, LOC109006028, LOC109020951, LOC109021733
Mixed, incl. Phospholipase A1 PLIP1/2/3, chloroplastic, and Lipase, eukaryotic: LOC108993482, LOC108996328, LOC108996459, LOC109004937, LOC109015422
Eukaryotic translation initiation factor 4F complex, and ISG15 antiviral mechanism: LOC108980740, LOC108981166, LOC108981206, LOC108983011, LOC108984434, LOC108985754, LOC108985756, LOC108987487, LOC108989854, LOC108993151, LOC108996010, LOC108996818, LOC108998065, LOC109000436, LOC109002014, LOC109008467, LOC109008881, LOC109009115, LOC109010470, LOC109010729, LOC109011376, LOC109014640, LOC109014901, LOC109016986, LOC109017133, LOC109018020
Eukaryotic translation initiation factor 4F complex, and PABC (PABP) domain: LOC108980740, LOC108981166, LOC108981206, LOC108983011, LOC108985756, LOC108987487, LOC108989854, LOC108993151, LOC108996818, LOC108998065, LOC109000436, LOC109002014, LOC109008467, LOC109008881, LOC109009115, LOC109011376, LOC109014640, LOC109016986
Eukaryotic translation initiation factor 4F complex, and ISG15 antiviral mechanism: LOC108980740, LOC108981206, LOC108983011, LOC108987487, LOC108989854, LOC108996818, LOC108998065, LOC109002014, LOC109008467, LOC109008881, LOC109014640, LOC109016986
Eukaryotic translation initiation factor 4F complex, and PABC (PABP) domain: LOC108987487, LOC108998065, LOC109002014, LOC109008467, LOC109014640, LOC109016986
MULE transposase domain, and Plant mutator transposase zinc finger: LOC108980537, LOC108981702, LOC108982321, LOC108982911, LOC108983143, LOC108983574, LOC108984385, LOC108984626, LOC108984973, LOC108985041, LOC108985204, LOC108985507, LOC108986131, LOC108986406, LOC108986407, LOC108988467, LOC108988997, LOC108990540, LOC108990698, LOC108991456, LOC108991505, LOC108991562, LOC108993866, LOC108994610, LOC108995439, LOC108996143, LOC108997068, LOC108998040, LOC108998686, LOC109000152, LOC109000248, LOC109000599, LOC109001037, LOC109002585, LOC109004292, LOC109005822, LOC109005828, LOC109007954, LOC109007953, LOC109008658, LOC109008659, LOC109009200, LOC109010076, LOC109010082, LOC109010349, LOC109010585, LOC109012264, LOC109012735, LOC109013717, LOC109014228, LOC109017027, LOC109017638, LOC109017817, LOC109017982, LOC109018441, LOC109018526, LOC109018814, LOC109021388, LOC109021488, LOC109021621
MULE transposase domain, and Plant mutator transposase zinc finger: LOC108981702, LOC108983143, LOC108983574, LOC108984385, LOC108984626, LOC108985041, LOC108985204, LOC108985507, LOC108986406, LOC108986407, LOC108988467, LOC108990698, LOC108991562, LOC108993866, LOC108994610, LOC108995439, LOC108997068, LOC108998040, LOC108998686, LOC109000152, LOC109000599, LOC109001037, LOC109002585, LOC109004292, LOC109005828, LOC109007954, LOC109007953, LOC109008658, LOC109008659, LOC109009200, LOC109010076, LOC109010349, LOC109010585, LOC109012735, LOC109013717, LOC109014228, LOC109017027, LOC109017638, LOC109017817, LOC109018526, LOC109018814, LOC109021388, LOC109021621
MULE transposase domain, and Plant mutator transposase zinc finger: LOC108981702, LOC108983143, LOC108983574, LOC108984385, LOC108984626, LOC108985041, LOC108985507, LOC108986406, LOC108986407, LOC108988467, LOC108990698, LOC108991562, LOC108993866, LOC108994610, LOC108998040, LOC108998686, LOC109000599, LOC109001037, LOC109002585, LOC109004292, LOC109005828, LOC109007954, LOC109007953, LOC109008658, LOC109010076, LOC109010349, LOC109010585, LOC109013717, LOC109014228, LOC109017027, LOC109017638, LOC109017817, LOC109018526, LOC109018814, LOC109021621
MULE transposase domain, and Protein of unknown function (DUF 659): LOC108981702, LOC108984626, LOC108985041, LOC108985507, LOC108986406, LOC108986407, LOC108991562, LOC108993866, LOC108994610, LOC108998040, LOC108998686, LOC109001037, LOC109002585, LOC109004292, LOC109007954, LOC109007953, LOC109008658, LOC109010076, LOC109010349, LOC109010585, LOC109014228, LOC109017638, LOC109018526, LOC109018814, LOC109021621
MULE transposase domain, and Plant mutator transposase zinc finger: LOC108984626, LOC108985507, LOC108993866, LOC108998686, LOC109001037, LOC109002585, LOC109004292, LOC109007954, LOC109010076, LOC109010585, LOC109014228, LOC109018814
MULE transposase domain, and Plant mutator transposase zinc finger: LOC108985507, LOC108998686, LOC109007954, LOC109010076, LOC109010585, LOC109014228
Protein of unknown function (DUF 659), and MULE transposase domain: LOC108986406, LOC108994610, LOC109010349, LOC109018526, LOC109021621
MULE transposase domain: LOC108983574, LOC108984385, LOC108990698, LOC109005828, LOC109017027, LOC109017817
MULE transposase domain: LOC108985204, LOC108995439, LOC108997068, LOC109009200, LOC109012735, LOC109021388
MULE transposase domain, and Plant mutator transposase zinc finger: LOC108982321, LOC108984973, LOC108986131, LOC108988997, LOC108990540, LOC108991505, LOC108996143, LOC109005822, LOC109010082, LOC109012264, LOC109017982, LOC109018441, LOC109021488
MULE transposase domain, and DDE transposase sub-family: LOC108982321, LOC108984973, LOC108986131, LOC108988997, LOC108991505, LOC109012264, LOC109017982, LOC109018441
Plant mutator transposase zinc finger, and MULE transposase domain: LOC108990540, LOC108996143, LOC109005822, LOC109010082, LOC109021488
Plant mutator transposase zinc finger, and FAR1 DNA-binding domain: LOC108979213, LOC108980546, LOC108981567, LOC108982916, LOC108984913, LOC108984955, LOC108986132, LOC108986523, LOC108986679, LOC108986830, LOC108987380, LOC108988425, LOC108988576, LOC108988856, LOC108988996, LOC108989360, LOC108989635, LOC108990776, LOC108990777, LOC108991113, LOC108992945, LOC108992944, LOC108993264, LOC108994728, LOC108995829, LOC108996498, LOC108997999, LOC108998079, LOC108998685, LOC108999337, LOC109000567, LOC109001031, LOC109002122, LOC109002265, LOC109004160, LOC109005763, LOC109006164, LOC109007703, LOC109008374, LOC109008485, LOC109008825, LOC109008826, LOC109012242, LOC109013725, LOC109014033, LOC109014043, LOC109015590, LOC109015884, LOC109016016, LOC109017105, LOC109017579, LOC109017928, LOC109018008, LOC109019000, LOC109019100, LOC109020597, LOC109020683, LOC109021389, LOC109021429
MULE transposase domain, and FAR1 DNA-binding domain: LOC108979213, LOC108981567, LOC108982916, LOC108984913, LOC108984955, LOC108986132, LOC108986523, LOC108986679, LOC108986830, LOC108988425, LOC108988576, LOC108988856, LOC108988996, LOC108989360, LOC108989635, LOC108990776, LOC108990777, LOC108991113, LOC108992945, LOC108993264, LOC108994728, LOC108995829, LOC108996498, LOC108997999, LOC108998079, LOC108998685, LOC108999337, LOC109000567, LOC109002122, LOC109002265, LOC109004160, LOC109005763, LOC109006164, LOC109008374, LOC109008485, LOC109008825, LOC109008826, LOC109013725, LOC109014043, LOC109015590, LOC109015884, LOC109016016, LOC109017579, LOC109017928, LOC109018008, LOC109019000, LOC109019100, LOC109020597, LOC109020683, LOC109021389, LOC109021429
Mixed, incl. Plant mutator transposase zinc finger, and SWIM zinc finger: LOC108979213, LOC108981567, LOC108982916, LOC108984913, LOC108984955, LOC108986132, LOC108986523, LOC108986679, LOC108986830, LOC108988425, LOC108988576, LOC108988856, LOC108988996, LOC108989360, LOC108990777, LOC108991113, LOC108992945, LOC108993264, LOC108994728, LOC108995829, LOC108996498, LOC108997999, LOC108999337, LOC109000567, LOC109002122, LOC109002265, LOC109005763, LOC109006164, LOC109008485, LOC109008825, LOC109008826, LOC109014043, LOC109015590, LOC109015884, LOC109016016, LOC109017928, LOC109018008, LOC109019000, LOC109019100, LOC109020597, LOC109020683, LOC109021389
Mixed, incl. FAR1 DNA-binding domain, and SWIM zinc finger: LOC108979213, LOC108981567, LOC108982916, LOC108984913, LOC108984955, LOC108986132, LOC108986523, LOC108986679, LOC108986830, LOC108988425, LOC108988576, LOC108988856, LOC108988996, LOC108989360, LOC108990777, LOC108992945, LOC108993264, LOC108995829, LOC108996498, LOC108999337, LOC109000567, LOC109002122, LOC109005763, LOC109006164, LOC109008485, LOC109008826, LOC109014043, LOC109015590, LOC109015884, LOC109016016, LOC109017928, LOC109018008, LOC109019000, LOC109019100, LOC109020683, LOC109021389
Mostly uncharacterized, incl. SWIM zinc finger, and FHY3/FAR1 family: LOC108979213, LOC108982916, LOC108984913, LOC108984955, LOC108986132, LOC108986523, LOC108986830, LOC108988576, LOC108988856, LOC108988996, LOC108989360, LOC108990777, LOC108995829, LOC108996498, LOC108999337, LOC109000567, LOC109002122, LOC109005763, LOC109006164, LOC109015590, LOC109016016, LOC109017928, LOC109018008, LOC109019000, LOC109019100, LOC109020683, LOC109021389
Mixed, incl. FHY3/FAR1 family, and FAR1 DNA-binding domain: LOC108979213, LOC108982916, LOC108984913, LOC108986830, LOC108988576, LOC108988856, LOC108988996, LOC108989360, LOC108990777, LOC108996498, LOC108999337, LOC109000567, LOC109002122, LOC109005763, LOC109006164, LOC109015590, LOC109017928, LOC109018008, LOC109019000, LOC109020683, LOC109021389
Mixed, incl. FAR1 DNA-binding domain, and DDE transposase sub-family: LOC108979213, LOC108984913, LOC108988856, LOC108996498, LOC109000567, LOC109019000, LOC109020683
Mixed, incl. FHY3/FAR1 family, and FAR1 DNA-binding domain: LOC108982916, LOC108988996, LOC108990777, LOC109002122, LOC109005763, LOC109017928, LOC109018008, LOC109021389
SWIM zinc finger, and FAR1 DNA binding domain: LOC108984955, LOC108986132, LOC108986523, LOC109016016, LOC109019100
FAR1 DNA binding domain, and DDE transposase sub-family: LOC108986679, LOC108992945, LOC108993264, LOC109008485, LOC109008826, LOC109015884
MULE transposase domain: LOC108989635, LOC108998079, LOC109004160, LOC109013725, LOC109017579
Mixed, incl. FHY3/FAR1 family, and Zinc finger, CCHC-type superfamily: LOC108980546, LOC108992944, LOC109001031, LOC109007703, LOC109012242, LOC109017105
MULE transposase domain, and Zinc finger, SWIM-type: LOC108982080, LOC108982195, LOC108983084, LOC108983374, LOC108983450, LOC108984070, LOC108985612, LOC108986567, LOC108986568, LOC108986821, LOC108987518, LOC108988475, LOC108988657, LOC108989072, LOC108989866, LOC108989971, LOC108990203, LOC108990937, LOC108991328, LOC108991634, LOC108994170, LOC108994247, LOC108994743, LOC108994866, LOC108995534, LOC108995827, LOC108995953, LOC108996159, LOC108996210, LOC108997044, LOC108997255, LOC108998287, LOC109000149, LOC109000178, LOC109000908, LOC109001938, LOC109002816, LOC109004065, LOC109004316, LOC109008245, LOC109008483, LOC109008484, LOC109008824, LOC109010084, LOC109015879, LOC109015878, LOC109016366, LOC109016369, LOC109017628, LOC109017759, LOC109017850, LOC109017977, LOC109019064, LOC109019267, LOC109019889, LOC109020125, LOC109020124, LOC109020943, LOC109020944
MULE transposase domain, and Zinc finger, SWIM-type: LOC108982080, LOC108982195, LOC108983084, LOC108983374, LOC108983450, LOC108984070, LOC108985612, LOC108986567, LOC108986568, LOC108986821, LOC108987518, LOC108988475, LOC108988657, LOC108989072, LOC108989866, LOC108989971, LOC108990203, LOC108990937, LOC108991328, LOC108991634, LOC108994170, LOC108994247, LOC108994743, LOC108994866, LOC108995827, LOC108996159, LOC108996210, LOC108997044, LOC108997255, LOC109000149, LOC109000178, LOC109000908, LOC109001938, LOC109002816, LOC109004065, LOC109004316, LOC109008245, LOC109008483, LOC109008484, LOC109010084, LOC109015879, LOC109015878, LOC109016366, LOC109016369, LOC109017628, LOC109017759, LOC109017850, LOC109017977, LOC109019267, LOC109019889, LOC109020125, LOC109020124, LOC109020943, LOC109020944
MULE transposase domain, and Zinc finger, PMZ-type: LOC108982080, LOC108983084, LOC108983374, LOC108983450, LOC108984070, LOC108985612, LOC108986567, LOC108986568, LOC108986821, LOC108987518, LOC108988657, LOC108989072, LOC108989866, LOC108990203, LOC108990937, LOC108991328, LOC108991634, LOC108994170, LOC108994247, LOC108994743, LOC108994866, LOC108995827, LOC108996210, LOC109000178, LOC109004065, LOC109008245, LOC109008484, LOC109015878, LOC109016366, LOC109016369, LOC109017628, LOC109017759, LOC109017977, LOC109020125, LOC109020124, LOC109020943, LOC109020944
MULE transposase domain, and Zinc finger, PMZ-type: LOC108982080, LOC108983084, LOC108983374, LOC108983450, LOC108984070, LOC108985612, LOC108986821, LOC108987518, LOC108988657, LOC108989072, LOC108990203, LOC108990937, LOC108991328, LOC108991634, LOC108994170, LOC108994743, LOC108994866, LOC108995827, LOC108996210, LOC109000178, LOC109004065, LOC109008245, LOC109008484, LOC109015878, LOC109016366, LOC109016369, LOC109017628, LOC109020125, LOC109020124, LOC109020943, LOC109020944
MULE transposase domain, and FHY3/FAR1 family: LOC108982080, LOC108983374, LOC108983450, LOC108984070, LOC108985612, LOC108987518, LOC108988657, LOC108990937, LOC108991634, LOC108994170, LOC108994866, LOC108995827, LOC109000178, LOC109004065, LOC109008245, LOC109008484, LOC109015878, LOC109016366, LOC109020125, LOC109020124, LOC109020943, LOC109020944
MULE transposase domain, and FHY3/FAR1 family: LOC108982080, LOC108983374, LOC108983450, LOC108985612, LOC108987518, LOC108988657, LOC108990937, LOC108991634, LOC108994170, LOC108994866, LOC108995827, LOC109008245, LOC109008484, LOC109015878, LOC109016366, LOC109020125
